Pathway: Carbon fixation in photosynthetic organisms - Mycobacterium tuberculosis H37Rv
KEGG pathway mtu00710
Organism: Mycobacterium tuberculosis H37Rv (Prokaryotes > Bacteria > Actinomycetota > Mycobacterium)
Derived from the reference map by orthology, which does not show that the pathway is active here.
Class: Metabolism > Energy metabolism

## Reductive pentose phosphate cycle (Calvin cycle) (module M00165, partly present)
Step 1: CO2 + D-Ribulose 1,5-bisphosphate => 3-Phospho-D-glycerate. Reaction R00024. No gene is listed for this step.
Step 2: 3-Phospho-D-glycerate => 3-Phospho-D-glyceroyl phosphate. ATP + 3-Phospho-D-glycerate <=> ADP + 3-Phospho-D-glyceroyl phosphate (R01512, EC 2.7.2.3). Catalysed by phosphoglycerate kinase: pgk (Rv1437).
Step 3: 3-Phospho-D-glyceroyl phosphate => D-Glyceraldehyde 3-phosphate. D-Glyceraldehyde 3-phosphate + Orthophosphate + NAD+ <=> 3-Phospho-D-glyceroyl phosphate + NADH + H+ (R01061, EC 1.2.1.12). Catalysed by glyceraldehyde 3-phosphate dehydrogenase (phosphorylating): gap (Rv1436).
Step 4: D-Glyceraldehyde 3-phosphate <=> Glycerone phosphate (R01015, EC 5.3.1.1). Catalysed by triosephosphate isomerase (TIM): tpi (Rv1438).
Step 5: D-Glyceraldehyde 3-phosphate + Glycerone phosphate => D-Fructose 1,6-bisphosphate. D-Fructose 1,6-bisphosphate <=> Glycerone phosphate + D-Glyceraldehyde 3-phosphate (R01068, EC 4.1.2.13). Catalysed by fructose-bisphosphate aldolase, class II: fba (Rv0363c).
Step 6: D-Fructose 1,6-bisphosphate => D-Fructose 6-phosphate. D-Fructose 1,6-bisphosphate + H2O <=> D-Fructose 6-phosphate + Orthophosphate (R00762, EC 3.1.3.11). Catalysed by fructose-1,6-bisphosphatase II: glpX (Rv1099c).
Step 7: D-Fructose 6-phosphate + D-Glyceraldehyde 3-phosphate <=> D-Erythrose 4-phosphate + D-Xylulose 5-phosphate (R01067, EC 2.2.1.1). Catalysed by transketolase: tkt (Rv1449c).
Step 8: D-Erythrose 4-phosphate + Glycerone phosphate => Sedoheptulose 1,7-bisphosphate. Sedoheptulose 1,7-bisphosphate <=> Glycerone phosphate + D-Erythrose 4-phosphate (R01829, EC 4.1.2.13). Catalysed by fructose-bisphosphate aldolase, class II: fba.
Step 9: From the product of step 7: D-Erythrose 4-phosphate + D-Fructose 6-phosphate => Sedoheptulose 7-phosphate + D-Glyceraldehyde 3-phosphate. Sedoheptulose 7-phosphate + D-Glyceraldehyde 3-phosphate <=> D-Erythrose 4-phosphate + D-Fructose 6-phosphate (R08575, EC 2.2.1.2). Catalysed by transaldolase: tal (Rv1448c).
Step 10: From the product of step 8: Sedoheptulose 1,7-bisphosphate => Sedoheptulose 7-phosphate. Reaction R01845. No gene is listed for this step.
Step 11: Sedoheptulose 7-phosphate + D-Glyceraldehyde 3-phosphate <=> D-Ribose 5-phosphate + D-Xylulose 5-phosphate (R01641, EC 2.2.1.1). Catalysed by transketolase: tkt.
Step 12: D-Ribose 5-phosphate <=> D-Ribulose 5-phosphate (R01056, EC 5.3.1.6). Catalysed by ribose 5-phosphate isomerase B: rpiB (Rv2465c).
Step 13: From the product of step 11: D-Xylulose 5-phosphate => D-Ribulose 5-phosphate. D-Ribulose 5-phosphate <=> D-Xylulose 5-phosphate (R01529, EC 5.1.3.1). Catalysed by ribulose-phosphate 3-epimerase: rpe (Rv1408).
Step 14: D-Ribulose 5-phosphate => D-Ribulose 1,5-bisphosphate. Reaction R01523. No gene is listed for this step.

## Further reactions
- Oxaloacetate => (S)-Malate. (S)-Malate + NAD+ <=> Oxaloacetate + NADH + H+ (R00342, EC 1.1.1.37). Catalysed by malate dehydrogenase: mdh (Rv1240).
- Pyruvate => Phosphoenolpyruvate. ATP + Pyruvate + Orthophosphate <=> AMP + Phosphoenolpyruvate + Diphosphate (R00206, EC 2.7.9.1). Catalysed by pyruvate, orthophosphate dikinase: ppdK (Rv1127c).
